Pathway: Terpenoid backbone biosynthesis - Nocardioides daphniae
KEGG pathway ndp00900
Organism: Nocardioides daphniae (Prokaryotes > Bacteria > Actinomycetota > Nocardioides)
The steps and any description are KEGG's general ones. This genome's genes are matched to them by orthology.
Class: Metabolism > Metabolism of terpenoids and polyketides

## C10-C20 isoprenoid biosynthesis, bacteria (module M00364, complete in this genome)
1. Dimethylallyl diphosphate + Isopentenyl diphosphate => Geranyl diphosphate. Dimethylallyl diphosphate + Isopentenyl diphosphate <=> Diphosphate + Geranyl diphosphate (R01658, EC 2.5.1.1). Catalysed by geranylgeranyl diphosphate synthase, type I: E2C04_06855, E2C04_11030.
2. Geranyl diphosphate + Isopentenyl diphosphate => trans,trans-Farnesyl diphosphate. Geranyl diphosphate + Isopentenyl diphosphate <=> Diphosphate + trans,trans-Farnesyl diphosphate (R02003, EC 2.5.1.10). Catalysed by geranylgeranyl diphosphate synthase, type I: E2C04_06855, E2C04_11030.
3. trans,trans-Farnesyl diphosphate + Isopentenyl diphosphate => Geranylgeranyl diphosphate. trans,trans-Farnesyl diphosphate + Isopentenyl diphosphate <=> Diphosphate + Geranylgeranyl diphosphate (R02061, EC 2.5.1.29). Catalysed by geranylgeranyl diphosphate synthase, type I: E2C04_06855, E2C04_11030.

## C5 isoprenoid biosynthesis, non-mevalonate pathway (module M00096, partly present)
1. D-Glyceraldehyde 3-phosphate + Pyruvate <=> 1-Deoxy-D-xylulose 5-phosphate. Reaction R05636. No gene is listed for this step.
2. 1-Deoxy-D-xylulose 5-phosphate => 2-C-Methyl-D-erythritol 4-phosphate. Reaction R05688. No gene is listed for this step.
3. 2-C-Methyl-D-erythritol 4-phosphate => 4-(Cytidine 5'-diphospho)-2-C-methyl-D-erythritol. 2-C-Methyl-D-erythritol 4-phosphate + CTP <=> 4-(Cytidine 5'-diphospho)-2-C-methyl-D-erythritol + Diphosphate (R05633, EC 2.7.7.60). Catalysed by 2-C-methyl-D-erythritol 4-phosphate cytidylyltransferase: E2C04_03555.
4. 4-(Cytidine 5'-diphospho)-2-C-methyl-D-erythritol => 2-Phospho-4-(cytidine 5'-diphospho)-2-C-methyl-D-erythritol. 4-(Cytidine 5'-diphospho)-2-C-methyl-D-erythritol + ATP <=> 2-Phospho-4-(cytidine 5'-diphospho)-2-C-methyl-D-erythritol + ADP (R05634, EC 2.7.1.148). Catalysed by 4-diphosphocytidyl-2-C-methyl-D-erythritol kinase: E2C04_14565.
5. 2-Phospho-4-(cytidine 5'-diphospho)-2-C-methyl-D-erythritol => 2-C-Methyl-D-erythritol 2,4-cyclodiphosphate. 2-Phospho-4-(cytidine 5'-diphospho)-2-C-methyl-D-erythritol <=> 2-C-Methyl-D-erythritol 2,4-cyclodiphosphate + CMP (R05637, EC 4.6.1.12). Catalysed by 2-C-methyl-D-erythritol 2,4-cyclodiphosphate synthase: E2C04_03565.
6. 2-C-Methyl-D-erythritol 2,4-cyclodiphosphate => 1-Hydroxy-2-methyl-2-butenyl 4-diphosphate. 2-C-Methyl-D-erythritol 2,4-cyclodiphosphate + 2 Reduced ferredoxin <=> 1-Hydroxy-2-methyl-2-butenyl 4-diphosphate + H2O + 2 Oxidized ferredoxin (R08689, EC 1.17.7.1). Catalysed by (E)-4-hydroxy-3-methylbut-2-enyl-diphosphate synthase: ispG (E2C04_06335). Alternatively: 1-Hydroxy-2-methyl-2-butenyl 4-diphosphate + H2O + Oxidized flavodoxin <=> 2-C-Methyl-D-erythritol 2,4-cyclodiphosphate + Reduced flavodoxin (R10859, EC 1.17.7.3). Catalysed by (E)-4-hydroxy-3-methylbut-2-enyl-diphosphate synthase: ispG.
7. 1-Hydroxy-2-methyl-2-butenyl 4-diphosphate => Isopentenyl diphosphate. 1-Hydroxy-2-methyl-2-butenyl 4-diphosphate + 2 Reduced ferredoxin + 2 H+ <=> Isopentenyl diphosphate + 2 Oxidized ferredoxin + H2O (R05884, EC 1.17.7.4). Catalysed by 4-hydroxy-3-methylbut-2-en-1-yl diphosphate reductase: E2C04_04325.
8. Isopentenyl diphosphate <=> Dimethylallyl diphosphate (R01123, EC 5.3.3.2). Catalysed by isopentenyl-diphosphate Delta-isomerase: E2C04_10830.

## Further reactions
  Acetyl-CoA <=> Acetoacetyl-CoA. 2 Acetyl-CoA <=> CoA + Acetoacetyl-CoA (R00238, EC 2.3.1.9). Catalysed by acetyl-CoA C-acetyltransferase: E2C04_01310, E2C04_03315, E2C04_07650, E2C04_11810, E2C04_17245.
  Geranyl diphosphate + Isopentenyl diphosphate => 2-cis,6-trans-Farnesyl diphosphate. Geranyl diphosphate + Isopentenyl diphosphate <=> 2-cis,6-trans-Farnesyl diphosphate + Diphosphate (R08528, EC 2.5.1.68). Catalysed by short-chain Z-isoprenyl diphosphate synthase: E2C04_04125.
  1-Hydroxy-2-methyl-2-butenyl 4-diphosphate => Dimethylallyl diphosphate. Dimethylallyl diphosphate + 2 Oxidized ferredoxin + H2O <=> 1-Hydroxy-2-methyl-2-butenyl 4-diphosphate + 2 Reduced ferredoxin + 2 H+ (R08210, EC 1.17.7.4). Catalysed by 4-hydroxy-3-methylbut-2-en-1-yl diphosphate reductase: E2C04_04325.
  trans,trans-Farnesyl diphosphate => di-trans,poly-cis-Undecaprenyl diphosphate. trans,trans-Farnesyl diphosphate + 8 Isopentenyl diphosphate <=> di-trans,poly-cis-Undecaprenyl diphosphate + 8 Diphosphate (R06447, EC 2.5.1.31). Catalysed by undecaprenyl diphosphate synthase: E2C04_11525.

## Modules complete in this genome
  C10-C20 isoprenoid biosynthesis, bacteria (M00364)
  C10-C20 isoprenoid biosynthesis, archaea (M00365)
